A KEGG organism pathway
Organism: Drosophila arizonae (Eukaryotes > Animals > Insects > Diptera)
Derived from the reference map by orthology, which does not show that the pathway is active here.

Interactions and regulation (reference wiring, genes placed by orthology):
  ds indirectly activates the complex of kibra + Mer.
  ft indirectly activates the complex of kibra + Mer.
  108621549 [CSNK1E] indirectly activates the complex of kibra + Mer.
  kibra indirectly activates the complex of sav + hpo.
  Rassf inhibits hpo.
  hpo activates wts and mats by phosphorylation.
  wts inhibits yki by phosphorylation.
  jub inhibits sav and wts.
  yki binds sd.
  ds indirectly activates the complex of kibra + Mer + ex.
  ft indirectly activates the complex of kibra + Mer + ex.
  108621549 [CSNK1E] indirectly activates the complex of kibra + Mer + ex.
  kibra indirectly activates the complex of sav + hpo.
  wts inhibits yki.
  Pak3/Pak indirectly activates sd.

Genes:
  ds (108611552): protein dachsous isoform X1 [K16507]
  ft (108611084): cadherin-related tumor suppressor [K16669]
  108621549: discs overgrown protein kinase [K08960; EC 2.7.11.1]
  Mer (108619509): moesin/ezrin/radixin homolog 2 [K16684]
  kibra (108608741): protein kibra [K16685]
  hpo (108616718): serine/threonine-protein kinase hippo [K04412]
  sav (108621825): scaffold protein salvador [K16686]
  wts (108619304): serine/threonine-protein kinase Warts [K08791; EC 2.7.11.1]
  mats (108618876): MOB kinase activator-like 1 isoform X1 [K06685]
  jub (108619235): LIM domain-containing protein jub isoform X1 [K16682]
  yki (108616082): transcriptional coactivator yorkie isoform X1 [K16687]
  sd (108619422): protein scalloped isoform X1 [K09448]
  ex (108610499): protein expanded [K16683]
  Rassf (108621147): serine-rich adhesin for platelets [K09851]
  108612051: casein kinase I [K02218; EC 2.7.11.1]
  Pak3 (108608714): serine/threonine-protein kinase PAK 2 [K04409; EC 2.7.11.1]
  Pak (108621852): serine/threonine-protein kinase PAK 1 isoform X1 [K04409; EC 2.7.11.1]

This pathway is Hippo signaling pathway - multiple species - Drosophila arizonae.
KEGG pathway daz04392
Class: Environmental Information Processing > Signal transduction

Hippo signaling pathways control diverse aspects of cell proliferation, survival, and morphogenesis in eukaryotes. The core organization of these networks is conserved over a billion years of evolution, with related forms described in animals and fungi. In Drosophila and mammals, Hippo/MST co-operate with Mats/Mob1 and Salvador/WW45 to activate Warts/LATS, which negatively regulates Yorkie/YAP. Yorkie/YAP interact with Scalloped/TEAD to promote gene transcriptions and control organ size through the balance between cell proliferation and apoptosis. In C. elegans, WTS-1 YAP-1 EGL-44 axis is conserved and regulates thermotolerance and healthy lifespan. In S. cerevisiae, the LATS-related Dbf2 or Dbf20 kinase in complex with Mob1 controls mitotic exit and cytokinesis, and the Hippo/MST family of kinases, STE-20, modulates Tec1, the putative yeast TEAD ortholog.
